A KEGG organism pathway
Organism: Pseudodesulfovibrio sediminis (Prokaryotes > Bacteria > Thermodesulfobacteriota > Pseudodesulfovibrio)
Genes are placed on KEGG's reference pathway by orthology. The organism may not use every step.

## Interactions and regulation (reference wiring, genes placed by orthology)
- mexF binds PSDVSF_07190 [tolC].
- lpxA activates KDO2-lipid A.

## Genes
- PSDVSF_32580: peptidase [K04771; EC 3.4.21.107]
- mexF (PSDVSF_11810): multidrug efflux RND transporter permease subunit [K18138]
- PSDVSF_07190: transporter [K12340]
- lpxA (PSDVSF_05570): acyl-[acyl-carrier-protein]--UDP-N-acetylglucosam ine O-acyltransferase [K00677; EC 2.3.1.129]

This pathway is Cationic antimicrobial peptide (CAMP) resistance - Pseudodesulfovibrio sediminis.
KEGG pathway psef01503
Class: Human Diseases > Drug resistance: antimicrobial

Cationic antimicrobial peptides (CAMPs) play an important role in host defense against microbial infection and are key components of the innate immune response. These are found among all classes of life ranging from prokaryotes to humans. In addition to the natural peptides, thousands of synthetic variants have been produced. CAMPs weaken the integrity of the bacterial inner and outer membranes and subsequently kill bacterial cells. On the other hand, bacteria have developed a number of mechanisms against CAMPs. These resistance mechanisms include decreased affinity to CAMPs by substitution of anionic cell surface constituents with cationic molecules; biosynthesis and crosslinking of cell envelope components; external trapping mechanisms that bind or neutralize the CAMPs by direct secretion of proteins, or the release of CAMPs binding molecules from the host cell surface; membrane efflux pumps; and production of peptidases.
